IMP biosynthesis via salvage pathway in Liquorilactobacillus hordei DSM 19519

Class: Purine metabolism. Proteins placed by automatic annotation (unreviewed entries).

Sub-pathway: IMP from hypoxanthine
Step 1 of 1: hypoxanthine phosphoribosyltransferase (EC 2.4.2.8). Genes: FC92_GL001249 (A0A0R1MCZ6)
  IMP + diphosphate = hypoxanthine + 5-phospho-alpha-D-ribose 1-diphosphate [RHEA:17973]
  GMP + diphosphate = guanine + 5-phospho-alpha-D-ribose 1-diphosphate [RHEA:25424]
